One subsystem of EMBL GEMs Acinetobacter nectaris CIP 110549, a genome-scale metabolic model of Acinetobacter nectaris CIP 110549: 10 reactions and 9 genes.
The model file names no subsystems; reactions are grouped by the subsystem or pathway that their identifiers have in BiGG, VMH, KEGG or MetaCyc, so a group may be only a fragment of its pathway.

- ATP + Alpha-D-Ribose 5-phosphate <=> AMP + H+ + 5-Phospho-alpha-D-ribose 1-diphosphate in the cytosol. Phosphoribosylpyrophosphate synthetase (EC 2.7.6.1), encoded by WP_023273764.1.
- ATP + 5-Phospho-alpha-D-ribose 1-diphosphate => Diphosphate + 1-(5-Phosphoribosyl)-ATP in the cytosol. ATP phosphoribosyltransferase (EC 2.4.2.17), encoded by WP_023273630.1.
- H2O + 1-(5-Phosphoribosyl)-ATP => H+ + Diphosphate + 1-(5-Phosphoribosyl)-AMP in the cytosol. Phosphoribosyl-ATP pyrophosphatase (EC 3.6.1.31), no gene assigned.
- H2O + 1-(5-Phosphoribosyl)-AMP => 1-(5-Phosphoribosyl)-5-[(5-phosphoribosylamino)methylideneamino]imidazole-4-carboxamide in the cytosol. Phosphoribosyl-AMP cyclohydrolase (EC 3.5.4.19), encoded by WP_023273042.1.
- 1-(5-Phosphoribosyl)-5-[(5-phosphoribosylamino)methylideneamino]imidazole-4-carboxamide <=> 5-[(5-phospho-1-deoxyribulos-1-ylamino)methylideneamino]-1-(5-phosphoribosyl)imidazole-4-carboxamide in the cytosol. 1-(5-phosphoribosyl)-5-[(5-phosphoribosylamino)methylideneamino)imidazole-4-carboxamide isomerase (EC 5.3.1.16), encoded by WP_023273098.1.
- L-Glutamine + 5-[(5-phospho-1-deoxyribulos-1-ylamino)methylideneamino]-1-(5-phosphoribosyl)imidazole-4-carboxamide => 5-Amino-1-(5-Phospho-D-ribosyl)imidazole-4-carboxamide + D-erythro-1-(Imidazol-4-yl)glycerol 3-phosphate + L-Glutamate + H+ in the cytosol. Imidazole-glycerol-3-phosphate synthase (EC 4.1.3.-), encoded by WP_023273096.1 and WP_023273102.1.
- D-erythro-1-(Imidazol-4-yl)glycerol 3-phosphate => H2O + 3-(Imidazol-4-yl)-2-oxopropyl phosphate in the cytosol. Imidazoleglycerol-phosphate dehydratase (EC 4.2.1.19), encoded by WP_023273095.1.
- L-Glutamate + 3-(Imidazol-4-yl)-2-oxopropyl phosphate => 2-Oxoglutarate + L-Histidinol phosphate in the cytosol. Histidinol-phosphate transaminase (EC 2.6.1.9), encoded by WP_023273632.1.
- H2O + L-Histidinol phosphate => L-Histidinol + Phosphate in the cytosol. Histidinol-phosphatase (EC 3.1.3.15), no gene assigned.
- H2O + L-Histidinol + 2 NAD+ => 3 H+ + L-Histidine + 2 NADH in the cytosol. Histidinol dehydrogenase (EC 1.1.1.23), encoded by WP_023273631.1.

Genes: WP_023273630.1, WP_023273631.1, WP_023273632.1, WP_023273096.1, WP_023273102.1, WP_023273095.1, WP_023273042.1, WP_023273098.1, WP_023273764.1

Subsystem: Histidine metabolism